EMBL GEMs Streptomyces yeochonensis CN732: Vitamins and Cofactor Biosynthesis
Organism: Streptomyces yeochonensis CN732
10 reactions and 8 genes.
The model file names no subsystems; reactions are grouped by the subsystem or pathway that their identifiers have in BiGG, VMH, KEGG or MetaCyc, so a group may be only a fragment of its pathway.

reaction | equation | compartment | EC | gene rule | PMID
Acyl Carrier Protein Synthase | CoA + H2O => 2 H+ + Pantetheine 4'-phosphate + Adenosine 3',5'-bisphosphate | cytosol | 3.6.1.- | WP_078901448.1 | -
Futalosine synthase | Chorismate + H+ + IMP + Phosphoenolpyruvate => CO2 + 2 Phosphate + Pyruvate + Futalosine | cytosol | - | WP_037912209.1 | -
Futalosine hydrolase | H2O + Futalosine => Hypoxanthine + De-hypoxanthine futalosine | cytosol | 3.2.2.26 | - | -
Dehypoxanthinylfutalosine cyclase | 2 S-Adenosyl-L-methionine + 2 Flavodoxin reduced + De-hypoxanthine futalosine => 2 5'-Deoxyadenosine + 2 Flavodoxin semi oxidized + 2 L-Methionine + Cyclic de-hypoxanthine futalosine | cytosol | - | WP_037912201.1 or WP_037912219.1 | -
1,4-dihydroxy-6-naphthoate synthase | Cyclic de-hypoxanthine futalosine => 1,4-Dihydroxy-2-naphthoate + D-Glyceraldehyde | cytosol | - | WP_037910632.1 | -
Hydroxymethylpyrimidine kinase (CTP) | 4-Amino-5-hydroxymethyl-2-methylpyrimidine + CTP => 4-Amino-2-methyl-5-phosphomethylpyrimidine + CDP + H+ | cytosol | - | WP_051952024.1 | -
Hydroxymethylpyrimidine kinase (UTP) | 4-Amino-5-hydroxymethyl-2-methylpyrimidine + UTP => 4-Amino-2-methyl-5-phosphomethylpyrimidine + H+ + UDP | cytosol | - | WP_051952024.1 | -
Hydroxymethylpyrimidine kinase (GTP) | 4-Amino-5-hydroxymethyl-2-methylpyrimidine + GTP => 4-Amino-2-methyl-5-phosphomethylpyrimidine + GDP + H+ | cytosol | - | WP_051952024.1 | -
2C-methyl-D-erythritol 2,4 cyclodiphosphate dehydratase | 2-C-methyl-D-erythritol 2,4-cyclodiphosphate + H+ + Ferredoxin (reduced form 4:2) => 1-hydroxy-2-methyl-2-(E)-butenyl 4-diphosphate + H2O + Ferredoxin (oxidized form 4:2) | cytosol | - | WP_037913790.1 | -
Protoporphyrinogen oxidase (anaerobic, FAD) | 3 FAD + Protoporphyrinogen IX => 3 FADH2 + Protoporphyrin | cytosol | - | WP_037913208.1 | -